Organism: Caldicellulosiruptor kronotskyensis 2002. Proteins placed by automatic annotation (unreviewed entries).

Sub-pathway: L-methionine from S-methyl-5-thio-alpha-D-ribose 1-phosphate
Step 1 of 6: S-methyl-5-thioribose-1-phosphate isomerase (EC 5.3.1.23). Genes: mtnA (Calkro_1342, E4SBS8)
  5-(methylsulfanyl)-alpha-D-ribose 1-phosphate = 5-(methylsulfanyl)-D-ribulose 1-phosphate [RHEA:19989]

Pathway: L-methionine biosynthesis via salvage pathway (amino-acid biosynthesis) in Caldicellulosiruptor kronotskyensis 2002.
